heptaprenyl diphosphate biosynthesis

Organism: Zea mays B73
Source: MaizeGDB_E2P2_B73 E2P2 pathway table (computationally predicted pathway/genome database)

Identifier: PWY-5807
Pathway class: All-trans Polyprenyl Diphosphate Biosynthesis
Linked pathways: (2E,6E)-farnesyl diphosphate -> trans, trans-farnesyl diphosphate biosynthesis
Evidence in the reference record: computational

Summary (from the reference record of this pathway):
In this pathway multiple units of isopentenyl diphosphate (IPP) undergo a series of polymerizations to form a polyisoprenoid chain.

The sequential addition of isoprenyl units to (2E,6E)-farnesyl diphosphate is performed by polyprenyl diphosphate synthase enzymes such as the Escherichia coli enzyme octaprenyl diphosphate synthase.

Additional isoprenoid units are added to a maximal length that is determined by the specific enzyme. Most organisms generate polyprenyl chains of predominantly one length. Once completed, the polyprenyl chain is incorporated into other molecules, such as quinones. The enzyme that attaches the polyprenyl chain to the quinone precursor molecule does not have a preference towards a particular length. Thus, the length of the polyprenyl chain in the mature quinone molecule is determined by the predominant polyprenyl diphosphate synthase enzyme of the organism.

In most organisms there is one type of a predominant quinone, with a specific polyprenyl chain length. However, most organisms also have minor amounts of quinones with a different polyprenyl chain length.

Organisms whose main quinone contains a chain of 7 isoprenyl units include some Gram-negative bacteria (for example, the gliding bacterium Flexibacter elegans and the phototroph Allochromatium vinosum strain D), but mostly Gram-positive bacteria, such as many members of the Bacillus, Staphylococcus and Listeria genera. For a review detailing the polyprenyl chain length in different bacteria, see [PMID 7022156].

Reactions in order:
1. (2E,6E)-farnesyl diphosphate + 4 3-methylbut-3-en-1-yl diphosphate => all-trans-heptaprenyl diphosphate + 4 diphosphate (EC 2.5.1.30; TRANS-HEXAPRENYLTRANSTRANSFERASE-RXN)
   enzyme: heptaprenyl diphosphate synthase, encoded by Zm00001eb306790, Zm00001eb320160, Zm00001eb367040

Genes (3): Zm00001eb306790, Zm00001eb320160, Zm00001eb367040
